Siroheme biosynthesis in Brevibacillus centrosporus

Class: Porphyrin-containing compound metabolism. Proteins placed by automatic annotation (unreviewed entries).

Sub-pathway: sirohydrochlorin from precorrin-2
Step 1 of 1: precorrin-2 dehydrogenase (EC 1.3.1.76). Genes: SAMN05518846_101344 (A0A1I3LJU9)
  precorrin-2 + NAD(+) = sirohydrochlorin + NADH + 2 H(+) [RHEA:15613]
